CoA synthesis in Polynesia massiliensis MS3
Subsystem of AGORA2 Polynesia massiliensis MS3, a genome-scale metabolic model of Polynesia massiliensis MS3, version 2.01. It holds 7 reactions and 5 genes.
Reactions are grouped by the subsystem they have in other AGORA2 strains.

1. acyl-carrier protein synthase (ACPS1), EC 2.7.8.7
   apoprotein + CoA -> acyl carrier protein + H+ + adenosine 3,5-bismonophosphate(4-)  (cytoplasm)

2. 2 dehydropantoate 2 reductase (DPRr), EC 1.1.1.169
   2-Dehydropantoate + H+ + NADPH <-> NADP+ + (R)-Pantoate  (cytoplasm)
   Genes: Polynesia_massiliensis_MS3.RAST.CDS.648 or Polynesia_massiliensis_MS3.RAST.CDS.2786

3. Pantothenate Kinase (PNTK), EC 2.7.1.33
   ATP + (R)-Pantothenate -> D-4-Phosphopantothenate + ADP + H+  (cytoplasm)
   Genes: Polynesia_massiliensis_MS3.RAST.CDS.334

4. Phosphopantothenate-Cysteine Ligase (PPNCL3), EC 6.3.2.-, 6.3.2.5
   D-4-Phosphopantothenate + ATP + L-cysteine -> N-((R)-4-Phosphopantothenoyl)-L-cysteine + AMP + H+ + Diphosphate  (cytoplasm)

5. Phosphopantothenoylcysteine Decarboxylase (PPCDC), EC 4.1.1.36
   N-((R)-4-Phosphopantothenoyl)-L-cysteine + H+ -> CO2 + Pantetheine 4-phosphate  (cytoplasm)

6. Phosphopantetheine Adenylyltransferase (Ec 2.7.7.3) (PTPAT)
   ATP + H+ + Pantetheine 4-phosphate -> Dephospho-CoA + Diphosphate  (cytoplasm)
   Genes: Polynesia_massiliensis_MS3.RAST.CDS.680

7. Dephospho Coenzyme A Kinase (DPCOAK), EC 2.7.1.24
   ATP + Dephospho-CoA -> ADP + CoA + H+  (cytoplasm)
   Genes: Polynesia_massiliensis_MS3.RAST.CDS.2433

Genes: Polynesia_massiliensis_MS3.RAST.CDS.2433, Polynesia_massiliensis_MS3.RAST.CDS.648, Polynesia_massiliensis_MS3.RAST.CDS.2786, Polynesia_massiliensis_MS3.RAST.CDS.334, Polynesia_massiliensis_MS3.RAST.CDS.680